Organism: Paenibacillus antri. Proteins placed by automatic annotation (unreviewed entries).

Member: glycine hydroxymethyltransferase (EC 2.1.2.1). Genes: glyA (FE782_19280, A0A5R9G8T6)
  (6R)-5,10-methylene-5,6,7,8-tetrahydrofolate + glycine + H2O = (6S)-5,6,7,8-tetrahydrofolate + L-serine [RHEA:15481]
Member: methylenetetrahydrofolate dehydrogenase (NADP(+)) (EC 1.5.1.5); methenyltetrahydrofolate cyclohydrolase (EC 3.5.4.9). Genes: folD (FE782_06425, A0A5R9G9A0), folD (FE782_24890, A0A5R9GA84)
  (6R)-5,10-methylene-5,6,7,8-tetrahydrofolate + NADP(+) = (6R)-5,10-methenyltetrahydrofolate + NADPH [RHEA:22812]
  (6R)-5,10-methenyltetrahydrofolate + H2O = (6R)-10-formyltetrahydrofolate + H(+) [RHEA:23700]
Other members. Genes: FE782_23290 (A0A5R9GEV0)

Pathway: tetrahydrofolate interconversion (one-carbon metabolism) in Paenibacillus antri.
